Cysteine biosynthesis in Psychroserpens ponticola MSW6

Genome GCF_023556315.2 (Bacteroidota); 6 of 8 orthologous groups present.

- CysN, Sulfate adenylyltransferase large subunit (COG2895; EC 2.7.7.4): MUN68_RS16475 (WP_249992899.1, 417 aa)
  sulfate + ATP + H(+) = adenosine 5'-phosphosulfate + diphosphate
- CysC, Adenylylsulfate kinase (COG0529; EC 2.7.1.25): MUN68_RS16490 (WP_249992891.1, 199 aa)
  adenosine 5'-phosphosulfate + ATP = 3'-phosphoadenylyl sulfate + ADP + H(+)
- CysH, Phosphoadenylyl sulfate (PAPS) reductase (COG0175; EC 1.8.4.8): MUN68_RS04390 (WP_249995504.1, 234 aa), MUN68_RS16480 (WP_249992896.1, 301 aa)
  [thioredoxin]-disulfide + sulfite + adenosine 3',5'-bisphosphate + 2 H(+) = [thioredoxin]-dithiol + 3'-phosphoadenylyl sulfate
- CysJ, Sulfite reductase alpha subunit (flavoprotein) (COG0369; EC 1.8.1.2): MUN68_RS04035 (WP_249995436.1, 731 aa)
  hydrogen sulfide + 3 NADP(+) + 3 H2O = sulfite + 3 NADPH + 4 H(+)
- CysE, Serine acetyltransferase (COG1045; EC 2.3.1.30): MUN68_RS06320 (WP_249994062.1, 179 aa)
  L-serine + acetyl-CoA = O-acetyl-L-serine + CoA
- CysK, Cysteine synthase (COG0031; EC 2.5.1.47): MUN68_RS07315 (WP_249994489.1, 345 aa), MUN68_RS12135 (WP_249995805.1, 326 aa)
  O-acetyl-L-serine + hydrogen sulfide = L-cysteine + acetate
Not found in this genome: MET3 (COG2046), CysI (COG0155)
